Arsenicicoccus dermatophilus KM 894/11

Carbohydrate-active enzymes of this genome, by CAZy family (locus or protein name [GenBank protein]).
Taxonomy ID: 1076331
Lineage: cellular organisms; Bacteria; Bacillati; Actinomycetota; Actinomycetes; Micrococcales; Intrasporangiaceae; Arsenicicoccus
Glycoside Hydrolases (GH) in 27 proteins; GlycosylTransferases (GT) in 46 proteins; Carbohydrate Esterases (CE) in 6 proteins; Carbohydrate-Binding Modules (CBM) in 8 proteins

GH2
  QK900_04265 [XLD94835.1]
GH3
  QK900_04545 [XLD94886.1]
  QK900_08710 [XLD92851.1]
GH5
  QK900_15335 [XLD95644.1]
  QK900_07670 [XLD95479.1]
GH13
  QK900_14240 [XLD93874.1]
  QK900_05645 (TreS) [XLD95095.1]
  QK900_03335 (TreY) [XLD94660.1]
  QK900_05650 [XLD95096.1]
  QK900_00550 (fragment) [XLD94153.1]
GH26
  QK900_08370 [XLD92789.1]
GH43
  QK900_08800 [XLD92868.1]
GH65
  QK900_02420 [XLD94497.1]
  QK900_08745 [XLD92857.1]
GH77
  QK900_10980 (MalQ) [XLD95553.1]
GH176
  QK900_06705 [XLD95298.1]
GH184
  QK900_15595 [XLD95652.1]
  QK900_12435 [XLD93537.1]
GHnc
  QK900_11370 [XLD93341.1]
  QK900_03570 [XLD94706.1]
  QK900_13325 [XLD93701.1]
  QK900_03565 [XLD94705.1]
GT2
  QK900_00965 [XLD94231.1]
  QK900_03245 [XLD95497.1]
  QK900_08360 [XLD92787.1]
  QK900_05165 [XLD95003.1]
  QK900_05460 [XLD95059.1]
  QK900_05190 [XLD95008.1]
  QK900_03200 [XLD94637.1]
  QK900_05455 [XLD95058.1]
  QK900_10505 [XLD93177.1]
  QK900_15050 [XLD94026.1]
  QK900_05160 [XLD95002.1]
  QK900_05180 [XLD95006.1]
  QK900_05490 [XLD95065.1]
  QK900_06050 [XLD95174.1]
GT4
  QK900_05450 [XLD95057.1]
  QK900_12615 [XLD93572.1]
  QK900_04695 [XLD94913.1]
  QK900_06380 (GlgA) [XLD95238.1]
  QK900_12610 [XLD93571.1]
  QK900_09785 [XLD93041.1]
  QK900_00275 [XLD94101.1]
  QK900_03465 (MshA) [XLD94685.1]
  QK900_15055 [XLD94027.1]
  QK900_01675 [XLD94359.1]
  QK900_08090 [XLD92736.1]
  QK900_01670 [XLD94358.1]
  QK900_04895 [XLD94951.1]
  QK900_14105 [XLD93849.1]
  QK900_03230 [XLD94642.1]
  QK900_09040 [XLD95535.1]
GT20
  QK900_03555 [XLD94703.1]
GT26
  QK900_01630 [XLD94351.1]
GT28
  QK900_10125 (MurG) [XLD93104.1]
GT35
  QK900_05655 [XLD95097.1]
GT39
  QK900_04115 [XLD94808.1]
GT51
  QK900_01980 [XLD94413.1]
  QK900_15015 [XLD94019.1]
  QK900_09145 [XLD92924.1]
GT87
  QK900_14115 [XLD93851.1]
GT119
  QK900_00130 [XLD94073.1]
  QK900_10130 [XLD93105.1]
GTnc
  QK900_15070 [XLD94030.1]
  QK900_13835 [XLD93798.1]
  QK900_15075 [XLD94031.1]
  QK900_15080 [XLD94032.1]
  QK900_03220 [XLD95496.1]
CE4
  QK900_09505 [XLD92987.1]
  QK900_05535 [XLD95074.1]
  QK900_05560 [XLD95078.1]
CE9
  QK900_02255 (NagA) [XLD94466.1]
CE14
  QK900_12460 (MshB) [XLD93542.1]
  QK900_04425 (McA) [XLD95503.1]
CBM48+GH13
  QK900_03340 (TreZ) [XLD94661.1]
  QK900_09170 (GlgX) [XLD92926.1]
  QK900_05660 (GlgX) [XLD95098.1]
  QK900_05640 (GlgB) [XLD95094.1]
CBM50
  QK900_09945 [XLD93068.1]
CBM50+GH23
  QK900_06945 [XLD95343.1]
CBM57
  QK900_08145 [XLD92746.1]
  QK900_08150 [XLD92747.1]